Pathway: Mannose type O-glycan biosynthesis - Pseudanabaena sp. ABRG5-3
KEGG pathway pser00515
Organism: Pseudanabaena sp. ABRG5-3 (Prokaryotes > Bacteria > Cyanobacteriota > Pseudanabaena)
Genes are placed on KEGG's reference pathway by orthology. The organism may not use every step.
Class: Metabolism > Glycan biosynthesis and metabolism

Reactions
- Dolichyl phosphate D-mannose + [Protein]-L-serine => (Man)1 (Ser/Thr)1. Dolichyl phosphate D-mannose + [Protein]-L-serine <=> Dolichyl phosphate + G13027 (R07620, EC 2.4.1.109). Catalysed by dolichyl-phosphate-mannose-protein mannosyltransferase: ABRG53_0512, ABRG53_3518.
